EMBL GEMs Arthrobacter enclensis NIO 1008: Tyrosine metabolism
Organism: Arthrobacter enclensis NIO 1008
3 reactions and 2 genes.
The model file names no subsystems; reactions are grouped by the subsystem or pathway that their identifiers have in BiGG, VMH, KEGG or MetaCyc, so a group may be only a fragment of its pathway.

reaction | equation | compartment | EC | gene rule | PMID
5CM2HMUDI: 5 carboxymethyl 2 hydroxymuconate delta isomerase | 5-Carboxymethyl-2-hydroxymuconate -> 5-Carboxy-2-oxohept-3-enedioate | cytosol | 5.3.3.10 | - | -
HHDDI: 2-hydroxyhepta-2,4-diene-1,7-dioate isomerase | 2-Hydroxyhepta-2-4-dienedioate <-> 2-Oxohept-3-ene-1,7-dioate | cytosol | - | WP_058269002.1 | -
OHEDH: 2-oxo-hept-3-ene-1,7-dioate hydratase | H2O + 2-Oxohept-3-ene-1,7-dioate -> 2,4-Dihydroxyhept-2-enedioate | cytosol | 4.2.1.- | WP_058267965.1 | -